CDP-diacylglycerol biosynthesis in Arenimonas terrae

Class: Phospholipid metabolism. Proteins placed by automatic annotation (unreviewed entries).

Sub-pathway: CDP-diacylglycerol from sn-glycerol 3-phosphate
Step 1 of 3: glycerol-3-phosphate 1-O-acyltransferase (EC 2.3.1.15). Genes: plsB (E1B00_15215, A0A5C4RNP4)
  sn-glycerol 3-phosphate + an acyl-CoA = a 1-acyl-sn-glycero-3-phosphate + CoA [RHEA:15325]
Step 3 of 3: phosphatidate cytidylyltransferase (EC 2.7.7.41). Genes: E1B00_00230 (A0A5C4RT67)
  a 1,2-diacyl-sn-glycero-3-phosphate + CTP + H(+) = a CDP-1,2-diacyl-sn-glycerol + diphosphate [RHEA:16229]
